Regulon: Oropetium_20150105_04704 targets
Species: Oropetium thomaeum
Database: PlantRegMap
Method: promoter scan with the factor's binding motif, no further support

Genes with the motif in their promoter (346):
Oropetium_20150105_14880, Oropetium_20150105_22760, Oropetium_20150105_26560, Oropetium_20150105_13632, Oropetium_20150105_13860, Oropetium_20150105_22045, Oropetium_20150105_28053, Oropetium_20150105_17481, Oropetium_20150105_15097, Oropetium_20150105_28139, Oropetium_20150105_05778, Oropetium_20150105_20152, Oropetium_20150105_08440, Oropetium_20150105_26987, Oropetium_20150105_20759, Oropetium_20150105_01174, Oropetium_20150105_01175, Oropetium_20150105_28242, Oropetium_20150105_24283, Oropetium_20150105_14296, Oropetium_20150105_10277, Oropetium_20150105_11757, Oropetium_20150105_11667, Oropetium_20150105_09785, Oropetium_20150105_15168,
Oropetium_20150105_07605, Oropetium_20150105_09401, Oropetium_20150105_13395, Oropetium_20150105_11009, Oropetium_20150105_03730, Oropetium_20150105_26686, Oropetium_20150105_28304, Oropetium_20150105_01544, Oropetium_20150105_16845, Oropetium_20150105_23248, Oropetium_20150105_15141, Oropetium_20150105_24701, Oropetium_20150105_22694, Oropetium_20150105_11478, Oropetium_20150105_21630, Oropetium_20150105_09412, Oropetium_20150105_13283, Oropetium_20150105_08691, Oropetium_20150105_17063, Oropetium_20150105_04465, Oropetium_20150105_27790, Oropetium_20150105_19046, Oropetium_20150105_07597, Oropetium_20150105_19158, Oropetium_20150105_08356,
Oropetium_20150105_12598, Oropetium_20150105_21850, Oropetium_20150105_18786, Oropetium_20150105_05254, Oropetium_20150105_26314, Oropetium_20150105_23402, Oropetium_20150105_23294, Oropetium_20150105_10497, Oropetium_20150105_21183, Oropetium_20150105_11308, Oropetium_20150105_07096, Oropetium_20150105_15656, Oropetium_20150105_13948, Oropetium_20150105_17154, Oropetium_20150105_28128, Oropetium_20150105_08365, Oropetium_20150105_11311, Oropetium_20150105_16000, Oropetium_20150105_25992, Oropetium_20150105_27564, Oropetium_20150105_14228, Oropetium_20150105_23089, Oropetium_20150105_17184, Oropetium_20150105_09541, Oropetium_20150105_22700,
Oropetium_20150105_24095, Oropetium_20150105_01150, Oropetium_20150105_28020, Oropetium_20150105_00179, Oropetium_20150105_01306, Oropetium_20150105_25582, Oropetium_20150105_02304, Oropetium_20150105_03667, Oropetium_20150105_14094, Oropetium_20150105_18684, Oropetium_20150105_13865, Oropetium_20150105_24584, Oropetium_20150105_01210, Oropetium_20150105_17599, Oropetium_20150105_12084, Oropetium_20150105_05080, Oropetium_20150105_13372, Oropetium_20150105_22868, Oropetium_20150105_21996, Oropetium_20150105_07550, Oropetium_20150105_16573, Oropetium_20150105_07073, Oropetium_20150105_26140, Oropetium_20150105_19341, Oropetium_20150105_28155,
Oropetium_20150105_12605, Oropetium_20150105_10805, Oropetium_20150105_12088, Oropetium_20150105_06231, Oropetium_20150105_26485, Oropetium_20150105_04189, Oropetium_20150105_23853, Oropetium_20150105_01648, Oropetium_20150105_04586, Oropetium_20150105_12552, Oropetium_20150105_17498, Oropetium_20150105_07732, Oropetium_20150105_10581, Oropetium_20150105_07280, Oropetium_20150105_17772, Oropetium_20150105_04314, Oropetium_20150105_06574, Oropetium_20150105_25588, Oropetium_20150105_23299, Oropetium_20150105_15803, Oropetium_20150105_13025, Oropetium_20150105_04054, Oropetium_20150105_13307, Oropetium_20150105_01517, Oropetium_20150105_03535,
Oropetium_20150105_11215, Oropetium_20150105_05079, Oropetium_20150105_06853, Oropetium_20150105_12963, Oropetium_20150105_08906, Oropetium_20150105_06174, Oropetium_20150105_17959, Oropetium_20150105_10906, Oropetium_20150105_08028, Oropetium_20150105_21779, Oropetium_20150105_17895, Oropetium_20150105_13877, Oropetium_20150105_17644, Oropetium_20150105_04563, Oropetium_20150105_25861, Oropetium_20150105_16973, Oropetium_20150105_01024, Oropetium_20150105_23362, Oropetium_20150105_12299, Oropetium_20150105_14242, Oropetium_20150105_18136, Oropetium_20150105_10545, Oropetium_20150105_14976, Oropetium_20150105_27680, Oropetium_20150105_26419,
Oropetium_20150105_21089, Oropetium_20150105_03741, Oropetium_20150105_02274, Oropetium_20150105_08444, Oropetium_20150105_03586, Oropetium_20150105_26129, Oropetium_20150105_23883, Oropetium_20150105_00773, Oropetium_20150105_15186, Oropetium_20150105_18137, Oropetium_20150105_02860, Oropetium_20150105_01620, Oropetium_20150105_27645, Oropetium_20150105_24538, Oropetium_20150105_17831, Oropetium_20150105_17006, Oropetium_20150105_01214, Oropetium_20150105_20105, Oropetium_20150105_22479, Oropetium_20150105_15669, Oropetium_20150105_15692, Oropetium_20150105_09276, Oropetium_20150105_25831, Oropetium_20150105_27757, Oropetium_20150105_13830,
Oropetium_20150105_10437, Oropetium_20150105_25374, Oropetium_20150105_18929, Oropetium_20150105_13298, Oropetium_20150105_10572, Oropetium_20150105_19826, Oropetium_20150105_06772, Oropetium_20150105_08225, Oropetium_20150105_15619, Oropetium_20150105_26050, Oropetium_20150105_15818, Oropetium_20150105_01407, Oropetium_20150105_11813, Oropetium_20150105_20224, Oropetium_20150105_14383, Oropetium_20150105_04562, Oropetium_20150105_24765, Oropetium_20150105_05116, Oropetium_20150105_28349, Oropetium_20150105_03286, Oropetium_20150105_22202, Oropetium_20150105_17800, Oropetium_20150105_06269, Oropetium_20150105_16181, Oropetium_20150105_05289,
Oropetium_20150105_05507, Oropetium_20150105_27162, Oropetium_20150105_24465, Oropetium_20150105_18989, Oropetium_20150105_15939, Oropetium_20150105_18460, Oropetium_20150105_22991, Oropetium_20150105_10700, Oropetium_20150105_16312, Oropetium_20150105_02957, Oropetium_20150105_00892, Oropetium_20150105_25252, Oropetium_20150105_02386, Oropetium_20150105_23417, Oropetium_20150105_04683, Oropetium_20150105_06745, Oropetium_20150105_23247, Oropetium_20150105_13006, Oropetium_20150105_28017, Oropetium_20150105_03285, Oropetium_20150105_07629, Oropetium_20150105_07366, Oropetium_20150105_03409, Oropetium_20150105_00794, Oropetium_20150105_04421,
Oropetium_20150105_00245, Oropetium_20150105_17989, Oropetium_20150105_26796, Oropetium_20150105_05410, Oropetium_20150105_01305, Oropetium_20150105_17710, Oropetium_20150105_01302, Oropetium_20150105_15198, Oropetium_20150105_03780, Oropetium_20150105_06685, Oropetium_20150105_24257, Oropetium_20150105_18170, Oropetium_20150105_17460, Oropetium_20150105_21909, Oropetium_20150105_22339, Oropetium_20150105_21241, Oropetium_20150105_26656, Oropetium_20150105_20209, Oropetium_20150105_12790, Oropetium_20150105_09126, Oropetium_20150105_04422, Oropetium_20150105_23825, Oropetium_20150105_28127, Oropetium_20150105_09922, Oropetium_20150105_25433,
Oropetium_20150105_08895, Oropetium_20150105_06961, Oropetium_20150105_28369, Oropetium_20150105_09835, Oropetium_20150105_03031, Oropetium_20150105_09308, Oropetium_20150105_01301, Oropetium_20150105_09496, Oropetium_20150105_14975, Oropetium_20150105_14194, Oropetium_20150105_26609, Oropetium_20150105_13580, Oropetium_20150105_02299, Oropetium_20150105_03688, Oropetium_20150105_12919, Oropetium_20150105_27737, Oropetium_20150105_28016, Oropetium_20150105_18728, Oropetium_20150105_09182, Oropetium_20150105_15919, Oropetium_20150105_07828, Oropetium_20150105_04705, Oropetium_20150105_19970, Oropetium_20150105_08351, Oropetium_20150105_18524,
Oropetium_20150105_03196, Oropetium_20150105_24149, Oropetium_20150105_22876, Oropetium_20150105_21771, Oropetium_20150105_01439, Oropetium_20150105_00921, Oropetium_20150105_18405, Oropetium_20150105_01775, Oropetium_20150105_17425, Oropetium_20150105_14108, Oropetium_20150105_01443, Oropetium_20150105_06185, Oropetium_20150105_04794, Oropetium_20150105_12479, Oropetium_20150105_05165, Oropetium_20150105_12742, Oropetium_20150105_23729, Oropetium_20150105_23277, Oropetium_20150105_23575, Oropetium_20150105_20788, Oropetium_20150105_13950, Oropetium_20150105_06818, Oropetium_20150105_01963, Oropetium_20150105_02076, Oropetium_20150105_22667,
Oropetium_20150105_05779, Oropetium_20150105_17299, Oropetium_20150105_27791, Oropetium_20150105_25281, Oropetium_20150105_27315, Oropetium_20150105_26770, Oropetium_20150105_02824, Oropetium_20150105_15402, Oropetium_20150105_21920, Oropetium_20150105_25614, Oropetium_20150105_13050, Oropetium_20150105_15495, Oropetium_20150105_28199, Oropetium_20150105_01739, Oropetium_20150105_14697, Oropetium_20150105_19376, Oropetium_20150105_02049, Oropetium_20150105_25084, Oropetium_20150105_04603, Oropetium_20150105_28406, Oropetium_20150105_11895, Oropetium_20150105_09876, Oropetium_20150105_17429, Oropetium_20150105_12541, Oropetium_20150105_10851,
Oropetium_20150105_12574, Oropetium_20150105_12072, Oropetium_20150105_07142, Oropetium_20150105_15918, Oropetium_20150105_00291, Oropetium_20150105_17950, Oropetium_20150105_25790, Oropetium_20150105_24525, Oropetium_20150105_16017, Oropetium_20150105_12193, Oropetium_20150105_13624, Oropetium_20150105_20128, Oropetium_20150105_01296, Oropetium_20150105_26801, Oropetium_20150105_17764, Oropetium_20150105_03731, Oropetium_20150105_12775, Oropetium_20150105_18237, Oropetium_20150105_03644, Oropetium_20150105_26396, Oropetium_20150105_21385
